Organism: Zea mays
Source: MapMan bin assignment (MapMan store resource 537)

Component RPT1 (2):
- LOC100272769 (uncharacterized LOC100272769)
- LOC100274064 (uncharacterized LOC100274064)

Component RPN13 (1):
LOC100281651

Component RPT2 (3):
LOC100279843 LOC100193364 Zm00001d022573

Component RPT3 (1):
LOC542160

Component RPT4 (3):
- LOC100273945 (26S proteasome regulatory subunit 10B homolog A)
- LOC100282100 (26S protease regulatory subunit S10B)
- LOC100383510 (26S protease regulatory subunit S10B homolog B)

Component RPT5 (2):
- LOC100273594 (uncharacterized LOC100273594)
- LOC100274559 (26S protease regulatory subunit 6A homolog A)

Component RPT6 (2):
LOC100273032, LOC100274445

Component RPN1 (2):
LOC103654920, LOC100384330

Component RPN2 (4):
- LOC100274443 (uncharacterized LOC100274443)
- LOC100382965 (uncharacterized LOC100382965)
- LOC103642042 (26S proteasome non-ATPase regulatory subunit 1 homolog A)
- LOC103645964 (26S proteasome non-ATPase regulatory subunit 1 homolog A)

Component RPN10 (3):
- LOC100272940 (26S proteasome non-ATPase regulatory subunit 4-like protein)
- LOC100382157 (uncharacterized LOC100382157)
- LOC100283637 (26S proteasome non-ATPase regulatory subunit 4)

MapMan bin: Protein homeostasis > ubiquitin-proteasome system > 26S proteasome > 19S regulatory particle > base subcomplex
Identifier: 19.2.5.2.1
Parent bin: Protein homeostasis > ubiquitin-proteasome system > 26S proteasome > 19S regulatory particle
Child terms with annotated genes: Protein homeostasis > ubiquitin-proteasome system > 26S proteasome > 19S regulatory particle > base subcomplex > regulatory component RPT1 (2); Protein homeostasis > ubiquitin-proteasome system > 26S proteasome > 19S regulatory particle > base subcomplex > regulatory component RPN13 (1); Protein homeostasis > ubiquitin-proteasome system > 26S proteasome > 19S regulatory particle > base subcomplex > regulatory component RPT2 (3); Protein homeostasis > ubiquitin-proteasome system > 26S proteasome > 19S regulatory particle > base subcomplex > regulatory component RPT3 (1); Protein homeostasis > ubiquitin-proteasome system > 26S proteasome > 19S regulatory particle > base subcomplex > regulatory component RPT4 (3); Protein homeostasis > ubiquitin-proteasome system > 26S proteasome > 19S regulatory particle > base subcomplex > regulatory component RPT5 (2); Protein homeostasis > ubiquitin-proteasome system > 26S proteasome > 19S regulatory particle > base subcomplex > regulatory component RPT6 (2); Protein homeostasis > ubiquitin-proteasome system > 26S proteasome > 19S regulatory particle > base subcomplex > regulatory component RPN1 (2); Protein homeostasis > ubiquitin-proteasome system > 26S proteasome > 19S regulatory particle > base subcomplex > regulatory component RPN2 (4); Protein homeostasis > ubiquitin-proteasome system > 26S proteasome > 19S regulatory particle > base subcomplex > regulatory component RPN10 (3)
